Organism: Paraphaeosphaeria sporulosa. Proteins placed by automatic annotation (unreviewed entries).

Sub-pathway: L-valine from pyruvate
Step 1 of 4: acetolactate synthase (EC 2.2.1.6). Genes: CC84DRAFT_1162391 (A0A177CNG1)
  2 pyruvate + H(+) = (2S)-2-acetolactate + CO2 [RHEA:25249]
Step 2 of 4: ketol-acid reductoisomerase (NADP(+)) (EC 1.1.1.86); ketol-acid reductoisomerase [NAD(P)(+)] (EC 1.1.1.383). Genes: CC84DRAFT_1159677 (A0A177CZ37)
  (2R)-2,3-dihydroxy-3-methylbutanoate + NADP(+) = (2S)-2-acetolactate + NADPH + H(+) [RHEA:22068]
  (2R,3R)-2,3-dihydroxy-3-methylpentanoate + NADP(+) = (S)-2-ethyl-2-hydroxy-3-oxobutanoate + NADPH + H(+) [RHEA:13493]
Step 3 of 4: dihydroxy-acid dehydratase (EC 4.2.1.9). Genes: CC84DRAFT_1169572 (A0A177BYQ4), CC84DRAFT_1152501 (A0A177C685)
  (2R)-2,3-dihydroxy-3-methylbutanoate = 3-methyl-2-oxobutanoate + H2O [RHEA:24809]
  (2R,3R)-2,3-dihydroxy-3-methylpentanoate = (S)-3-methyl-2-oxopentanoate + H2O [RHEA:27694]

Not placed at a step:
Other members. Genes: CC84DRAFT_1204846 (A0A177CKA2)

Pathway: L-valine biosynthesis (amino-acid biosynthesis) in Paraphaeosphaeria sporulosa.
